Organism: Ziziphus jujuba
Source: PlantRegMap
Method: promoter motif matches that lie in conserved elements or pass the FunTFBS conservation filter

Targets with a functional binding site (FunTFBS) (20):
LOC107404856, LOC107410820, LOC107426731, LOC107427870, LOC107410940, LOC107432904, LOC107430812, LOC107416112, LOC107413529, LOC107429870, LOC107429130, LOC107403930, LOC107411694, LOC107435438, LOC107403851, LOC107429822, LOC107403546, LOC107417637, LOC107429508, LOC107411695

Targets with a motif in a conserved element (83):
LOC107419736, LOC107406383, LOC107412509, LOC107414230, LOC107425783, LOC107413457, LOC107430696, LOC107415829, LOC107414211, LOC107434136, LOC107420419, LOC107420159, LOC107418966, LOC107429964, LOC107423081, LOC107418964, LOC107427963, LOC107420332, LOC107433588, LOC107406382, LOC107435328, LOC107430261, LOC107411477, LOC107426880, LOC107423735,
LOC107416009, LOC107432457, LOC107407240, LOC107419742, LOC107405039, LOC107431053, LOC107430754, LOC107404841, LOC107413509, LOC107425248, LOC107413196, LOC107404806, LOC107411161, LOC107434908, LOC107418415, LOC107420051, LOC107404534, LOC107406777, LOC107405662, LOC107431957, LOC107435422, LOC107428168, LOC107419264, LOC107414306, LOC107426501,
LOC107403622, LOC107411587, LOC107420499, LOC107413573, LOC107412499, LOC107426653, LOC107406551, LOC107423108, LOC107424036, LOC107412106, LOC107432780, LOC107431411, LOC107424460, LOC107410467, LOC107424492, LOC107413431, LOC107414457, LOC107433032, LOC107428010, LOC107427523, LOC107428834, LOC107405397, LOC107407100, LOC107426553, LOC107428087,
LOC107415370, LOC107426643, LOC107411454, LOC107423321, LOC107434162, LOC107420489, LOC107416986, LOC107426645

Regulon: LOC107431739 targets
